L-leucine biosynthesis in Granulicella mallensis MP5ACTX8

Class: Amino-acid biosynthesis. Proteins placed by automatic annotation (unreviewed entries).

Sub-pathway: L-leucine from 3-methyl-2-oxobutanoate
Step 2 of 4: 3-isopropylmalate dehydratase (EC 4.2.1.33). Genes: leuD (AciX8_1234, G8NXZ0), leuC (AciX8_1235, G8NXZ1)
  (2R,3S)-3-isopropylmalate = (2S)-2-isopropylmalate [RHEA:32287]
Step 3 of 4: 3-isopropylmalate dehydrogenase (EC 1.1.1.85). Genes: leuB (AciX8_1237, G8NXZ3)
  (2R,3S)-3-isopropylmalate + NAD(+) = 4-methyl-2-oxopentanoate + CO2 + NADH [RHEA:32271]
Step 4 of 4: branched-chain-amino-acid transaminase (EC 2.6.1.42). Genes: ilvE (AciX8_0599, G8NQ93)
  L-isoleucine + 2-oxoglutarate = (S)-3-methyl-2-oxopentanoate + L-glutamate [RHEA:24801]
  L-leucine + 2-oxoglutarate = 4-methyl-2-oxopentanoate + L-glutamate [RHEA:18321]
  L-valine + 2-oxoglutarate = 3-methyl-2-oxobutanoate + L-glutamate [RHEA:24813]
